Biological oxidations

Organism: Schizosaccharomyces pombe
Source: Reactome R-SPO-211859; GO: xenobiotic metabolic process (GO:0006805)

Inferred computationally, by protein orthology, from the curated human pathway; names of forms and residue numbers follow that pathway's proteins.

Parent pathway: Metabolism
Sub-pathways:
- Phase II - Conjugation of compounds
- Phase I - Functionalization of compounds
- Aflatoxin activation and detoxification

Genes (sub-pathways included) (27): SPAC1039.03, SPAC11D3.15, SPAC19G12.09, SPAC26F1.07, SPAC3A11.10c, SPAC9E9.09c, SPAPB1A11.02, SPBC119.03, SPBC1539.07c, SPBC31F10.03, SPBC8E4.04, SPBPB21E7.04c, SPCC13B11.04c, SPCC191.02c, SPCC737.06c, SPCC965.12, dug1, erg11, fyu1, gcs1, ggt1, ggt2, gsa1, mtq2, pi047, sam1, trm112